Protein homeostasis > proteolysis > protease inhibitor activities > Serpin protease inhibitor
Oryza sativa Kitaake, MapMan bin assignment (PLAZA 5.0)

Identifier: 19.4.6.1
Parent bin: Protein homeostasis > proteolysis > protease inhibitor activities

Genes assigned to this bin (22):
OsKitaake01g119600, OsKitaake11g083400, OsKitaake11g082566, OsKitaake11g105700, OsKitaake11g083000, OsKitaake11g083500, OsKitaake04g207200, OsKitaake11g078900, OsKitaake03g254800, OsKitaake11g079100, OsKitaake03g254700, OsKitaake11g077400, OsKitaake11g085800, OsKitaake11g085700, OsKitaake05g223500, OsKitaake11g082632, OsKitaake11g082700, OsKitaake03g254600, OsKitaake01g337400, OsKitaake02g391001, OsKitaake11g082800, OsKitaake04g207300
